L-histidine biosynthesis in Halosimplex litoreum

Class: Amino-acid biosynthesis. Proteins placed by automatic annotation (unreviewed entries).

Sub-pathway: L-histidine from 5-phospho-alpha-D-ribose 1-diphosphate
Step 1 of 9: ATP phosphoribosyltransferase (EC 2.4.2.17). Genes: hisG (I7X12_09240, A0A7U3WAX0)
  1-(5-phospho-beta-D-ribosyl)-ATP + diphosphate = 5-phospho-alpha-D-ribose 1-diphosphate + ATP [RHEA:18473]
Step 2 of 9: phosphoribosyl-ATP diphosphatase (EC 3.6.1.31). Genes: hisE (I7X12_14165, A0A7T3FW77)
  1-(5-phospho-beta-D-ribosyl)-ATP + H2O = 1-(5-phospho-beta-D-ribosyl)-5'-AMP + diphosphate + H(+) [RHEA:22828]
Step 3 of 9: phosphoribosyl-AMP cyclohydrolase (EC 3.5.4.19). Genes: hisI (I7X12_10110, A0A7U3WBD5)
  1-(5-phospho-beta-D-ribosyl)-5'-AMP + H2O = 1-(5-phospho-beta-D-ribosyl)-5-[(5-phospho-beta-D-ribosylamino)methylideneamino]imidazole-4-carboxamide [RHEA:20049]
Step 4 of 9: 1-(5-phosphoribosyl)-5-[(5-phosphoribosylamino)methylideneamino]imidazole-4-carboxamide isomerase (EC 5.3.1.16). Genes: hisA (I7X12_10075, A0A7U3WBC8)
  1-(5-phospho-beta-D-ribosyl)-5-[(5-phospho-beta-D-ribosylamino)methylideneamino]imidazole-4-carboxamide = 5-[(5-phospho-1-deoxy-D-ribulos-1-ylimino)methylamino]-1-(5-phospho-beta-D-ribosyl)imidazole-4-carboxamide [RHEA:15469]
Step 5 of 9: imidazole glycerol-phosphate synthase (EC 4.3.2.10). Genes: hisF (I7X12_01540, A0A7T3KVZ2)
  5-[(5-phospho-1-deoxy-D-ribulos-1-ylimino)methylamino]-1-(5-phospho-beta-D-ribosyl)imidazole-4-carboxamide + L-glutamine = D-erythro-1-(imidazol-4-yl)glycerol 3-phosphate + 5-amino-1-(5-phospho-beta-D-ribosyl)imidazole-4-carboxamide + L-glutamate + H(+) [RHEA:24793]
Step 5 of 9: imidazole glycerol-phosphate synthase (EC 4.3.2.10); glutaminase (EC 3.5.1.2). Genes: hisH (I7X12_08690, A0A7U3WAM1)
  5-[(5-phospho-1-deoxy-D-ribulos-1-ylimino)methylamino]-1-(5-phospho-beta-D-ribosyl)imidazole-4-carboxamide + L-glutamine = D-erythro-1-(imidazol-4-yl)glycerol 3-phosphate + 5-amino-1-(5-phospho-beta-D-ribosyl)imidazole-4-carboxamide + L-glutamate + H(+) [RHEA:24793]
  L-glutamine + H2O = L-glutamate + NH4(+) [RHEA:15889]
Step 6 of 9: imidazoleglycerol-phosphate dehydratase (EC 4.2.1.19). Genes: hisB (I7X12_10055, A0A7U3WBC4)
  D-erythro-1-(imidazol-4-yl)glycerol 3-phosphate = 3-(imidazol-4-yl)-2-oxopropyl phosphate + H2O [RHEA:11040]
Step 7 of 9: histidinol-phosphate transaminase (EC 2.6.1.9). Genes: hisC (I7X12_20320, A0A7T3FYH9)
  L-histidinol phosphate + 2-oxoglutarate = 3-(imidazol-4-yl)-2-oxopropyl phosphate + L-glutamate [RHEA:23744]
Step 8 of 9: histidinol-phosphatase (EC 3.1.3.15). Genes: I7X12_08920 (A0A7U3WAR2)
  L-histidinol phosphate + H2O = L-histidinol + phosphate [RHEA:14465]
Step 9 of 9: histidinol dehydrogenase (EC 1.1.1.23). Genes: hisD (I7X12_20250, A0A7T3KV81)
  L-histidinol + 2 NAD(+) + H2O = L-histidine + 2 NADH + 3 H(+) [RHEA:20641]
